One subsystem of AGORA2 Shigella sonnei FDAARGOS 71, a genome-scale metabolic model of Shigella sonnei FDAARGOS 71, version 2.01: 31 reactions and 28 genes.

1. 5-deoxyadenosine nuclosidase
   5-Deoxyadenosine + H2O => 5-deoxyribose + Adenine  (cytosol)

2. acetylglutamate kinase, EC 2.7.2.8
   N-acetyl-L-glutamate(2-) + ATP => N-acetyl-L-gamma-glutamyl phosphate(3-) + ADP  (cytosol)
   Genes: Shigella_sonnei_FDAARGOS_71__.RAST.CDS.2106

3. acetylornithine transaminase, EC 2.6.1.11
   N(2)-acetyl-L-ornithine + 2-Oxoglutarate <=> 2-acetamido-5-oxopentanoate + L-glutamate  (cytosol)
   Genes: Shigella_sonnei_FDAARGOS_71__.RAST.CDS.1379

4. glutamate 5-kinase, EC 2.7.2.11
   ATP + L-glutamate => ADP + L-Glutamate 5-phosphate  (cytosol)
   Genes: Shigella_sonnei_FDAARGOS_71__.RAST.CDS.2851

5. Glutamate-5-semialdehyde dehydrogenase, reversible, EC 1.2.1.41
   L-Glutamate 5-phosphate + H+ + NADPH <=> L-Glutamate 5-semialdehyde + NADP+ + phosphate  (cytosol)
   Genes: Shigella_sonnei_FDAARGOS_71__.RAST.CDS.2852

6. Adenosylmethionine Decarboxylase, EC 4.1.1.50
   S-Adenosyl-L-methionine + H+ => S-Adenosylmethioninamine + CO2  (cytosol)
   Genes: Shigella_sonnei_FDAARGOS_71__.RAST.CDS.2682

7. allophanate hydrolase, EC 3.5.1.54
   Allophanate + H2O + 3 H+ => 2 CO2 + 2 Ammonium  (cytosol)
   Genes: Shigella_sonnei_FDAARGOS_71__.RAST.CDS.3239 and Shigella_sonnei_FDAARGOS_71__.RAST.CDS.3240

8. amidase, EC 3.5.1.4
   4-Guanidinobutanamide + H2O => 4-Guanidinobutanoate + Ammonium  (cytosol)
   Genes: Shigella_sonnei_FDAARGOS_71__.RAST.CDS.2826

9. amidase, EC 3.5.1.4
   H2O + 2-Phenylacetamide => Ammonium + phenylacetate  (cytosol)
   Genes: Shigella_sonnei_FDAARGOS_71__.RAST.CDS.2826

10. amidase, EC 3.5.1.4
   Acetamide + H2O => Acetate + Ammonium  (cytosol)
   Genes: Shigella_sonnei_FDAARGOS_71__.RAST.CDS.2826

11. amidase, EC 3.5.1.4
   Acrylamide + H2O => acrylate + Ammonium  (cytosol)
   Genes: Shigella_sonnei_FDAARGOS_71__.RAST.CDS.2826

12. arginine decarboxylase, EC 4.1.1.19
   L-arginine + H+ => agmatinium(2+) + CO2  (cytosol)
   Genes: Shigella_sonnei_FDAARGOS_71__.RAST.CDS.2271 or Shigella_sonnei_FDAARGOS_71__.RAST.CDS.958

13. agmatinase, EC 3.5.3.11
   agmatinium(2+) + H2O => Putrescine + Urea  (cytosol)
   Genes: Shigella_sonnei_FDAARGOS_71__.RAST.CDS.957

14. Putrescine Transaminase, EC 2.6.1.29
   2-Oxoglutarate + Putrescine => 4-Aminobutanal + L-glutamate  (cytosol)
   Genes: Shigella_sonnei_FDAARGOS_71__.RAST.CDS.1087

15. Arginine succinyltransferase, EC 2.3.1.109
   L-arginine + Succinyl-CoA => CoA + H+ + N2-Succinyl-L-arginine  (cytosol)
   Genes: Shigella_sonnei_FDAARGOS_71__.RAST.CDS.4077

16. Succinylarginine dihydrolase, EC 2.6.1.69
   2 H2O + 2 H+ + N2-Succinyl-L-arginine => CO2 + 2 Ammonium + N2-Succinyl-L-ornithine  (cytosol)
   Genes: Shigella_sonnei_FDAARGOS_71__.RAST.CDS.4080

17. Succinylornithine transaminase, EC 2.6.1.81
   2-Oxoglutarate + N2-Succinyl-L-ornithine => L-glutamate + N2-Succinyl-L-glutamate 5-semialdehyde  (cytosol)
   Genes: Shigella_sonnei_FDAARGOS_71__.RAST.CDS.4076

18. Succinylglutamic semialdehyde dehydrogenase, EC 1.2.1.71
   H2O + NAD+ + N2-Succinyl-L-glutamate 5-semialdehyde => 2 H+ + NADH + N2-Succinyl-L-glutamate  (cytosol)
   Genes: Shigella_sonnei_FDAARGOS_71__.RAST.CDS.4079 or Shigella_sonnei_FDAARGOS_71__.RAST.CDS.4078

19. Succinylglutamate desuccinylase, EC 3.5.1.96
   H2O + N2-Succinyl-L-glutamate => L-glutamate + Succinate  (cytosol)
   Genes: Shigella_sonnei_FDAARGOS_71__.RAST.CDS.4081

20. Carbamate kinase
   ATP + CO2 + Ammonium => ADP + Carbamoyl phosphate + 2 H+  (cytosol)
   Genes: Shigella_sonnei_FDAARGOS_71__.RAST.CDS.3071 or Shigella_sonnei_FDAARGOS_71__.RAST.CDS.2877

21. L-Erythro-4-Hydroxyglutamate:2-Oxoglutarate Aminotransferase, EC 2.6.1.1
   2-Oxoglutarate + erythro-4-hydroxy-L-glutamate(1-) => 4-hydroxy-2-oxoglutarate(2-) + L-glutamate  (cytosol)
   Genes: Shigella_sonnei_FDAARGOS_71__.RAST.CDS.3537

22. 2-dehydro-3-deoxy-phosphogluconate aldolase, EC 4.1.2.14
   4-hydroxy-2-oxoglutarate(2-) <=> glyoxylate + Pyruvate  (cytosol)
   Genes: Shigella_sonnei_FDAARGOS_71__.RAST.CDS.3949 and Shigella_sonnei_FDAARGOS_71__.RAST.CDS.3949

23. gamma-glutamyl-gamma aminobutyric acid dehydrogenase, EC 1.2.1.-
   gamma-glutamyl-gamma-butyraldehyde + H2O + NADP+ <=> gamma-glutamyl-gamma aminobutyric acid + 2 H+ + NADPH  (cytosol)
   Genes: Shigella_sonnei_FDAARGOS_71__.RAST.CDS.4607 or Shigella_sonnei_FDAARGOS_71__.RAST.CDS.4606

24. Gamma-glutamyl-gamma aminobutyric acid dehydrogenase, NAD, EC 1.2.1.-
   gamma-glutamyl-gamma-butyraldehyde + H2O + NAD+ <=> gamma-glutamyl-gamma aminobutyric acid + 2 H+ + NADH  (cytosol)
   Genes: Shigella_sonnei_FDAARGOS_71__.RAST.CDS.4607 or Shigella_sonnei_FDAARGOS_71__.RAST.CDS.4606

25. methylthioadenosine nucleosidase, EC 3.2.2.16
   5-Methylthioadenosine + H2O => 5-Methylthio-D-ribose + Adenine  (cytosol)
   Genes: Shigella_sonnei_FDAARGOS_71__.RAST.CDS.2734 and Shigella_sonnei_FDAARGOS_71__.RAST.CDS.2734

26. L-ProlineNADP+ 5-oxidoreductase, EC 1.5.1.2
   NADP+ + L-proline <=> 1-Pyrroline-5-carboxylate + 2 H+ + NADPH  (cytosol)
   Genes: Shigella_sonnei_FDAARGOS_71__.RAST.CDS.2932

27. L-ProlineNAD+ 5-Oxidoreductase, EC 1.5.1.2, 1.5.99.8
   NAD+ + L-proline => 1-Pyrroline-5-carboxylate + 2 H+ + NADH  (cytosol)
   Genes: Shigella_sonnei_FDAARGOS_71__.RAST.CDS.2932

28. Proline Dehydrogenase, EC 1.5.-.-, 1.5.99.8
   FAD + L-proline => 1-Pyrroline-5-carboxylate + FADH2 + H+  (cytosol)
   Genes: Shigella_sonnei_FDAARGOS_71__.RAST.CDS.3657

29. Proline dehydrogenase (trans-4-Hydroxy-L-proline), EC 1.5.99.8
   trans-4-hydroxy-L-proline + FAD <=> L-1-Pyrroline-3-hydroxy-5-carboxylate + FADH2 + H+  (cytosol)
   Genes: Shigella_sonnei_FDAARGOS_71__.RAST.CDS.3657

30. Glutathionylspermidine amidase, EC 3.5.1.78
   Glutathionylspermidine + H2O => Reduced glutathione + Spermidine  (cytosol)
   Genes: Shigella_sonnei_FDAARGOS_71__.RAST.CDS.1002

31. Glutathionylspermidine synthetase, EC 6.3.1.8
   ATP + Reduced glutathione + Spermidine => ADP + Glutathionylspermidine + H+ + phosphate  (cytosol)
   Genes: Shigella_sonnei_FDAARGOS_71__.RAST.CDS.1002

Subsystem: Arginine and proline metabolism